A KEGG organism pathway
Organism: Crinalium epipsammum (Prokaryotes > Bacteria > Cyanobacteriota > Crinalium)
The steps and any description are KEGG's general ones. This genome's genes are matched to them by orthology.

Genes:
- Cri9333_2538: peptidase M15D vanX D-ala-D-ala dipeptidase [K08641; EC 3.4.13.22]
- Cri9333_4462: peptidase M15D vanX D-ala-D-ala dipeptidase [K08641; EC 3.4.13.22]
- Cri9333_2375: D-alanine--D-alanine ligase [K01921; EC 6.3.2.4]
- Cri9333_2046: D-alanine--D-alanine ligase [K01921; EC 6.3.2.4]
- Cri9333_3744: alanine racemase [K01775; EC 5.1.1.1]
- Cri9333_1207: UDP-N-acetylmuramoyl-tripeptide--D-alanyl-D-alanine ligase [K01929; EC 6.3.2.10]
- Cri9333_1315: Phospho-N-acetylmuramoyl-pentapeptide-transferase [K01000; EC 2.7.8.13]
- Cri9333_2249: UDP-N-acetylglucosamine--N-acetylmuramyl-(pentapeptide) pyrophosphoryl-undecaprenol N-acetylglucosamine transferase [K02563; EC 2.4.1.227]
- Cri9333_2981: peptidase M15B and M15C DD-carboxypeptidase VanY/endolysin [K07260; EC 3.4.17.14]
- Cri9333_4194: VanW family protein [K18346]

The pathway described above: Vancomycin resistance - Crinalium epipsammum
KEGG pathway cep01502
Class: Human Diseases > Drug resistance: antimicrobial

Vancomycin (VCM) is a glycopeptide antibiotic agent that inhibits the synthesis of peptidolgycan in the production of bacterial cell walls. It is active in most Gram-positive bacteria and acts by binding to the D-Ala-D-Ala C-terminus of pentapeptide, thus blocking the addition of subunits to the peptidoglycan backbone. The resistance to VCM was first described among enterococci in the late 1980s in Europe. Subsequently, vancomycin-resistant enteococci (VRE) have been observed in many countries. The genes encoding resistance are carried on plasmids that can tranfer themselves from cell to cell and on tranponsons that can jump from plamids to the chromosome. Up to now, at least six resistance operon types are characterized, namely VanA, VanB, VanC, VanD, VanE and VanG. The VanA and VanB operons are detected on plasmids or in the chromosome, whereas the rest are found in the chromosome. In addition, Streptomyces, which is non-pathogenic, non-glycopeptide-producing actinomycete, also shows high-level resistance to VCM. In Streptomyces, novel genes (vanK and vanJ) are characterized with no counterparts found in the resistance clusters of pathogenic bacteria. The expression of vancomycin resistance pathway is induced by the VanS-VanR two component system, and D-Ala-D-Lac or D-Ala-D-Ser dipsipeptides are formed in place of D-Ala-D-Ala dipeptide. Thus, VCM cannot bind to pentadepsipeptide[D-Lac] or pentadepsipeptide[D-Ser]. The D-Ala-D-Lac variation shows high levels of resistance to VCM, especially in VanA type, wheras the D-Ala-D-Ser variation shows low levels of resistance. The modified pepidoglycan can interact with cross-linking enzymes (PBPs), thus cell wall is successfully formed.
